Organism: Oryza sativa Japonica Group
Source: MapMan bin assignment (MapMan store resource 541)

Genes assigned to this bin (1):
- LOC4324417 (protein BREAST CANCER SUSCEPTIBILITY 2 homolog B)

MapMan bin: Cell division > meiotic recombination > DNA strand exchange > DMC1-recruitment protein (BRCA2)
Identifier: 13.3.4.2
Parent bin: Cell division > meiotic recombination > DNA strand exchange
